Organism: Panicum hallii
Source: MapMan bin assignment (PLAZA 5.0)

V-type ATPase complex (28):
Pahal.4G055100, Pahal.2G403500, Pahal.5G526200, Pahal.7G311000, Pahal.3G043300, Pahal.1G455200, Pahal.1G055200, Pahal.5G264900, Pahal.5G249000, Pahal.5G220400, Pahal.1G090400, Pahal.7G311300, Pahal.2G362500, Pahal.4G054850, Pahal.8G043600, Pahal.7G288700, Pahal.4G001400, Pahal.6G048100, Pahal.3G238300, Pahal.4G106400, Pahal.7G278800, Pahal.2G070200, Pahal.3G088200, Pahal.5G010500, Pahal.3G040500,
Pahal.9G530400, Pahal.4G343400, Pahal.5G101800

P-type ATPase superfamily (57):
Pahal.4G303300, Pahal.2G084700, Pahal.2G084800, Pahal.7G248400, Pahal.4G053100, Pahal.9G642400, Pahal.8G024000, Pahal.4G025300, Pahal.9G481300, Pahal.4G067600, Pahal.5G410800, Pahal.4G247400, Pahal.9G061100, Pahal.9G509200, Pahal.9G584100, Pahal.3G149900, Pahal.4G052600, Pahal.6G243700, Pahal.3G204000, Pahal.8G246800, Pahal.2G319400, Pahal.9G248600, Pahal.9G101800, Pahal.7G281700, Pahal.5G024800,
Pahal.1G432800, Pahal.9G131400, Pahal.3G286900, Pahal.9G563100, Pahal.2G430900, Pahal.9G252900, Pahal.6G270300, Pahal.1G053600, Pahal.7G112100, Pahal.9G628600, Pahal.3G021300, Pahal.9G580401, Pahal.1G056300, Pahal.7G248500, Pahal.9G619700, Pahal.3G479600, Pahal.6G178100, Pahal.2G367000, Pahal.1G073500, Pahal.3G513800, Pahal.3G229600, Pahal.4G108200, Pahal.2G061300, Pahal.7G321100, Pahal.4G034900,
Pahal.9G165900, Pahal.9G476400, Pahal.3G098000, Pahal.2G367100, Pahal.6G085500, Pahal.1G052600, Pahal.6G254800

ABC superfamily (111):
Pahal.1G067700, Pahal.1G067800, Pahal.1G082600, Pahal.1G084200, Pahal.1G084301, Pahal.1G084400, Pahal.1G236900, Pahal.1G264000, Pahal.1G264200, Pahal.1G264400, Pahal.1G264600, Pahal.1G356100, Pahal.1G450100, Pahal.2G032200, Pahal.2G122500, Pahal.2G162800, Pahal.2G178700, Pahal.2G204450, Pahal.2G232600, Pahal.2G240100, Pahal.2G299600, Pahal.2G391700, Pahal.2G391800, Pahal.2G432900, Pahal.3G075100,
Pahal.3G086600, Pahal.3G098300, Pahal.3G098600, Pahal.3G110300, Pahal.3G145200, Pahal.3G193700, Pahal.3G193800, Pahal.3G299500, Pahal.3G373200, Pahal.3G408200, Pahal.4G078000, Pahal.4G098500, Pahal.4G110800, Pahal.4G113300, Pahal.4G134100, Pahal.4G143700, Pahal.4G300900, Pahal.4G318800, Pahal.5G000900, Pahal.5G007500, Pahal.5G047600, Pahal.5G100100, Pahal.5G175600, Pahal.5G175700, Pahal.5G194000,
Pahal.5G194100, Pahal.5G194600, Pahal.5G194700, Pahal.5G245300, Pahal.5G249200, Pahal.5G249300, Pahal.5G249400, Pahal.5G249600, Pahal.5G278200, Pahal.5G295200, Pahal.5G295800, Pahal.5G302000, Pahal.5G355100, Pahal.5G402400, Pahal.5G455300, Pahal.5G491600, Pahal.5G492500, Pahal.5G495700, Pahal.5G520900, Pahal.6G035400, Pahal.6G035500, Pahal.6G045200, Pahal.6G183600, Pahal.6G184300, Pahal.6G184400,
Pahal.6G291200, Pahal.6G307600, Pahal.7G055400, Pahal.7G066600, Pahal.7G066700, Pahal.7G067000, Pahal.7G067100, Pahal.7G069800, Pahal.7G089366, Pahal.7G127200, Pahal.7G139900, Pahal.7G149300, Pahal.7G176700, Pahal.7G193000, Pahal.7G229000, Pahal.7G270200, Pahal.7G294700, Pahal.7G310400, Pahal.7G351900, Pahal.8G001100, Pahal.8G001150, Pahal.8G048300, Pahal.9G000300, Pahal.9G002800, Pahal.9G083700,
Pahal.9G184800, Pahal.9G207300, Pahal.9G236100, Pahal.9G306700, Pahal.9G478100, Pahal.9G508200, Pahal.9G508800, Pahal.9G510400, Pahal.9G531700, Pahal.9G599200, Pahal.9G609300

VHP PPase family (8):
Pahal.1G064300, Pahal.1G434800, Pahal.3G127900, Pahal.3G315300, Pahal.4G069800, Pahal.4G306900, Pahal.5G342400, Pahal.9G215600

MapMan bin: Solute transport > primary active transport
Identifier: 24.1
Parent bin: Solute transport
Child terms with annotated genes: Solute transport > primary active transport > V-type ATPase complex (28); Solute transport > primary active transport > P-type ATPase superfamily (57); Solute transport > primary active transport > ABC superfamily (111); Solute transport > primary active transport > VHP PPase family (8)
